Organism: Vaccinium macrocarpon
Source: MapMan bin assignment (PLAZA 5.0)

Ubiquitin-fold (1):
vmacro15032

Regulatory factor (1):
vmacro20467

Regulatory factor (3):
vmacro16690, vmacro23261, vmacro19271

E2 (1):
vmacro14688

MapMan bin: Protein homeostasis > autophagy > phagophore expansion > ATG12-ATG5-ATG16 conjugation system
Identifier: 19.3.3.3
Parent bin: Protein homeostasis > autophagy > phagophore expansion
Child terms with annotated genes: Protein homeostasis > autophagy > phagophore expansion > ATG12-ATG5-ATG16 conjugation system > ubiquitin-fold protein (ATG12) (1); Protein homeostasis > autophagy > phagophore expansion > ATG12-ATG5-ATG16 conjugation system > regulatory factor (ATG5) (1); Protein homeostasis > autophagy > phagophore expansion > ATG12-ATG5-ATG16 conjugation system > regulatory factor (ATG16) (3); Protein homeostasis > autophagy > phagophore expansion > ATG12-ATG5-ATG16 conjugation system > ATG12-conjugation E2 protein (ATG10) (1)
